Dimethylallyl diphosphate biosynthesis in Deinococcus indicus

Class: Isoprenoid biosynthesis. Proteins placed by automatic annotation (unreviewed entries).

Sub-pathway: dimethylallyl diphosphate from (2E)-4-hydroxy-3-methylbutenyl diphosphate
Step 1 of 1: 4-hydroxy-3-methylbut-2-enyl diphosphate reductase (EC 1.17.7.4). Genes: ispH (CBQ26_05275, A0A246BQW0)
  isopentenyl diphosphate + 2 oxidized [2Fe-2S]-[ferredoxin] + H2O = (2E)-4-hydroxy-3-methylbut-2-enyl diphosphate + 2 reduced [2Fe-2S]-[ferredoxin] + 2 H(+) [RHEA:24488]
  dimethylallyl diphosphate + 2 oxidized [2Fe-2S]-[ferredoxin] + H2O = (2E)-4-hydroxy-3-methylbut-2-enyl diphosphate + 2 reduced [2Fe-2S]-[ferredoxin] + 2 H(+) [RHEA:24825]
